Pyruvate oxidation in Alcaligenes faecalis ZD02

Genome GCF_000967305.2 (Betaproteobacteria); 3 of 10 orthologous groups present.

- AceF, Pyruvate/2-oxoglutarate dehydrogenase complex, dihydrolipoamide acyltransferase (E2) component (COG0508; EC 2.3.1.12): UZ73_RS00495 (WP_045929909.1, 592 aa), UZ73_RS00500 (WP_045929910.1, 558 aa), UZ73_RS05375 (WP_042484168.1, 404 aa)
  N(6)-[(R)-dihydrolipoyl]-L-lysyl-[protein] + acetyl-CoA = N(6)-[(R)-S(8)-acetyldihydrolipoyl]-L-lysyl-[protein] + CoA
- PorG, Pyruvate:ferredoxin oxidoreductase or related 2-oxoacid:ferredoxin oxidoreductase, gamma subunit (COG1014; EC 1.2.7.1): UZ73_RS06050 (WP_042483830.1, 1185 aa), UZ73_RS10405 (WP_045930498.1, 501 aa), UZ73_RS13805 (WP_045929658.1, 1152 aa)
  2 oxidized [2Fe-2S]-[ferredoxin] + pyruvate + CoA = 2 reduced [2Fe-2S]-[ferredoxin] + acetyl-CoA + CO2 + H(+)
- AceE, Pyruvate dehydrogenase complex, dehydrogenase (E1) component (COG2609; EC 1.2.4.1): UZ73_RS00505 (WP_042480814.1, 902 aa), UZ73_RS05155 (WP_045931107.1, 891 aa)
  N(6)-[(R)-lipoyl]-L-lysyl-[protein] + pyruvate + H(+) = N(6)-[(R)-S(8)-acetyldihydrolipoyl]-L-lysyl-[protein] + CO2
Not found in this genome: AcoB (COG0022), PorA (COG0674), PorB (COG1013), AcoA (COG1071), PorD (COG1144), PflD (COG1882), PDC1 (COG3961)
